Purine nucleoside salvage in Arthrobacter oryzae

Class: Purine metabolism. Proteins placed by automatic annotation (unreviewed entries).

Member: purine-nucleoside phosphorylase (EC 2.4.2.1). Genes: D7003_09840 (A0A3N0BZV8)
  a purine 2'-deoxy-D-ribonucleoside + phosphate = a purine nucleobase + 2-deoxy-alpha-D-ribose 1-phosphate [RHEA:36431]
